Dsg1a
Organism: Mus musculus (translated from human by orthology)
Evidence: text mining, prediction, high-throughput screens or automatic expansion of pathway diagrams; not curated as such by hand
Identifier: Q61495
Protein name: Desmoglein-1-alpha

Text-mined or predicted regulation:
Transcription factors without a cited paper, each regulates transcription of Dsg1a: Ar, Foxa1, Gata2, Gata3, Hnf4a, Mitf, Stat1 [PAZAR, DoRothEA confidence D]; Batf, Bcl11a, Chd2, Ebf1, Ep300, Irf4, Mef2a, Pax5, Sp1, Spi1, Tbp, Tcf12, Usf2, Wrnip1 [ENCODE-distal]; Ehf, Znf750 [ReMap, DoRothEA confidence D]; Tfap2c [ARACNe-GTEx, PAZAR, DoRothEA confidence D]